Organism: Candidatus Neoehrlichia procyonis str. RAC413. Proteins placed by automatic annotation (unreviewed entries).

Sub-pathway: isopentenyl diphosphate from 1-deoxy-D-xylulose 5-phosphate
Step 1 of 6: 1-deoxy-D-xylulose-5-phosphate reductoisomerase (EC 1.1.1.267). Genes: dxr (NLO413_0292, A0A0F3NMB5)
  2-C-methyl-D-erythritol 4-phosphate + NADP(+) = 1-deoxy-D-xylulose 5-phosphate + NADPH + H(+) [RHEA:13717]
Step 3 of 6: 4-(cytidine 5'-diphospho)-2-C-methyl-D-erythritol kinase (EC 2.7.1.148). Genes: ispE (NLO413_0089, A0A0F3NKZ5)
  4-CDP-2-C-methyl-D-erythritol + ATP = 4-CDP-2-C-methyl-D-erythritol 2-phosphate + ADP + H(+) [RHEA:18437]
Step 4 of 6: 2-C-methyl-D-erythritol 2,4-cyclodiphosphate synthase (EC 4.6.1.12). Genes: ispF (NLO413_0664, A0A0F3NMK8)
  4-CDP-2-C-methyl-D-erythritol 2-phosphate = 2-C-methyl-D-erythritol 2,4-cyclic diphosphate + CMP [RHEA:23864]
Step 6 of 6: 4-hydroxy-3-methylbut-2-enyl diphosphate reductase (EC 1.17.7.4). Genes: ispH (NLO413_0346, A0A0F3NPX7)
  isopentenyl diphosphate + 2 oxidized [2Fe-2S]-[ferredoxin] + H2O = (2E)-4-hydroxy-3-methylbut-2-enyl diphosphate + 2 reduced [2Fe-2S]-[ferredoxin] + 2 H(+) [RHEA:24488]
  dimethylallyl diphosphate + 2 oxidized [2Fe-2S]-[ferredoxin] + H2O = (2E)-4-hydroxy-3-methylbut-2-enyl diphosphate + 2 reduced [2Fe-2S]-[ferredoxin] + 2 H(+) [RHEA:24825]

Pathway: isopentenyl diphosphate biosynthesis via DXP pathway (isoprenoid biosynthesis) in Candidatus Neoehrlichia procyonis str. RAC413.
